LOC101490927 targets (part 1 of 2)
Cicer arietinum, PlantRegMap

Product: homeotic protein knotted-1
Method: promoter scan with the factor's binding motif, no further support

Genes with the motif in their promoter (3868):
LOC101502415, LOC101489358, LOC101499592, LOC101507515, LOC101506535, LOC101498746, LOC101490921, LOC105852262, LOC101507426, LOC101490524, LOC101501226, LOC105852948, LOC101495792, LOC105852017, LOC101495873, LOC101505254, LOC101506965, LOC101498932, LOC101512638, LOC101513400, LOC101512818, LOC101510360, LOC101508348, LOC101511299, LOC101506497,
LOC101493442, LOC101496238, LOC105851437, LOC105853122, LOC101508053, LOC101494498, LOC101514992, LOC101498506, LOC101507384, LOC101514868, LOC101494545, LOC101515418, LOC101511796, LOC101511486, LOC101504457, LOC101506416, LOC101510339, LOC101488652, LOC101490750, LOC101505108, atpF, LOC101502888, LOC101491492, LOC101510067, LOC101503305,
LOC101510537, LOC101515776, LOC101496898, LOC101497125, LOC101515002, LOC105852644, LOC101496645, LOC101491450, LOC101502707, LOC101499864, LOC101508192, LOC101509746, LOC101490226, LOC101489018, LOC105851811, LOC101496564, LOC101500933, LOC101493692, LOC101496559, LOC101508897, LOC101490116, LOC101494909, LOC105852179, LOC101488353, LOC101505255,
LOC101510220, LOC101493652, LOC101497667, LOC101501890, LOC101494090, UGT82A3, LOC101504705, LOC101515543, LOC101515753, LOC101506041, LOC101506989, LOC101499163, LOC101488845, LOC101510532, LOC101503285, LOC101514918, LOC101505180, LOC101490525, LOC101515015, LOC101501411, LOC101510545, LOC105853010, LOC101498778, LOC101491117, LOC101505341,
LOC101504843, LOC101508274, LOC101501382, LOC105852372, LOC101501603, LOC101514182, LOC101489055, LOC101513515, LOC101497364, LOC101510612, LOC101501728, LOC101490359, LOC101495880, LOC101504480, LOC101489579, LOC101507737, LOC101498222, LOC101503072, LOC101492909, LOC101496688, LOC101492807, LOC101490186, LOC101488392, rpoA, LOC101511090,
LOC101507469, LOC101512131, LOC101496985, LOC101501160, LOC101509246, LOC101495482, LOC101515292, LOC101505132, LOC101505349, LOC101494960, LOC101511289, LOC101501311, LOC101506690, LOC105851904, LTP2, LOC101502824, LOC101495158, LOC101497118, LOC101491769, LOC101507906, LOC105852502, LOC101510418, LOC101514801, LOC101510047, LOC101502058,
LOC101512370, LOC101495079, LOC101508225, LOC101515487, LOC105852992, LOC101488753, LOC101502723, LOC101502361, LOC101494334, LOC101500184, LOC101515248, LOC101508149, LOC101493093, LOC101505114, LOC101510776, LOC101496501, LOC101497615, LOC101509611, LOC101488423, LOC101498409, LOC101508025, LOC101499593, LOC105851247, LOC101511720, LOC101493918,
LOC101515592, LOC101500385, LOC101492894, LOC101494148, LOC101505052, LOC101499364, LOC101495386, LOC101504419, LOC101514985, LOC101503987, LOC101496615, LOC101507962, LOC101492354, LOC101508120, LOC101514294, LOC101506150, LOC101498140, LOC101502481, LOC101495456, LOC101510013, LOC101497332, LOC101500685, LOC101502545, LOC101505388, LOC101496714,
LOC101509619, LOC101505632, LOC101494309, LOC101510600, LOC101505218, LOC101513707, LOC101511253, LOC101491926, LOC105852856, LOC101508308, LOC101495141, LOC101511938, LOC101510699, LOC101504164, LOC105851652, LOC101509185, LOC101514061, LOC101499267, LOC105851324, LOC101510474, LOC101508483, LOC101493783, LOC105851477, LOC101513546, LOC101508277,
LOC101489306, LOC101491323, LOC101493398, LOC101500635, LOC101490474, LOC101496826, LOC101501512, LOC101508866, LOC101494385, LOC101506865, LOC101507329, LOC101494373, LOC101512015, LOC101494477, LOC101504935, LOC105851901, LOC101489069, LOC101505049, LOC101509789, LOC101495955, LOC101499168, LOC101500271, LOC101507929, LOC101488417, LOC101490236,
LOC101507553, LOC101510177, LOC101507275, LOC101515286, LOC101492876, LOC101508070, LOC101495082, LOC101497326, TRNAG-GCC, LOC101496113, LOC101511217, LOC101493622, LOC101492352, LOC101510159, LOC101509207, LOC101515304, LOC101490124, LOC101497629, LOC101501433, LOC101491188, LOC101515193, LOC101510142, LOC101494454, LOC101510222, LOC101504735,
LOC101495417, LOC101505813, LOC101506075, LOC101494131, LOC101496834, LOC101496515, LOC101505809, LOC101491551, LOC101493241, LOC101494857, LOC101492605, LOC101510900, LOC101514145, LOC101507696, LOC101499654, LOC101507958, LOC105851444, LOC101490361, LOC101498549, LOC101491856, LOC101509514, LOC101503909, LOC105852323, LOC101491220, LOC101499996,
LOC101509749, LOC101507035, LOC101490028, LOC105853095, LOC101497236, LOC101509617, LOC101492546, LOC101508777, LOC101504372, LOC101504733, LOC101496249, LOC101491071, LOC101492666, LOC101489914, LOC101500390, LOC101506756, LOC101500588, LOC101493124, LOC101497892, LOC101497185, LOC105851989, LOC101500684, LOC105851791, LOC101496356, LOC101503348,
LOC101504437, LOC101510643, LOC101502612, LOC101501483, LOC101493905, LOC101493689, LOC101490440, LOC101511691, LOC101514532, LOC101508086, LOC101504634, LOC101507890, LOC101491056, LOC101509666, LOC101504499, LOC101510051, LOC101504668, LOC101497713, LOC101505976, LOC101490376, LOC101490259, LOC101509674, LOC101506100, LOC101490670, LOC101498091,
LOC101505163, LOC101514626, LOC101492999, LOC101497866, LOC101496415, LOC101498695, LOC101508371, LOC101500329, LOC101501246, LOC101496639, LOC101502695, LOC101501381, LOC101496777, LOC105851731, LOC101493069, LOC101500692, LOC101499568, LOC101491673, LOC105851559, LOC101513245, LOC101491243, LOC101495490, LOC101491396, LOC101492123, LOC101514320,
LOC101498415, LOC101501601, LOC101501231, LOC101504954, LOC101499176, LOC101499043, LOC101496964, LOC101513281, LOC101508296, LOC101492260, LOC101494225, LOC101490151, LOC101498337, LOC101492288, NAC1, LOC101505571, LOC101499014, LOC101492656, LOC101496152, LOC101507288, LOC101506068, LOC101510211, LOC101505322, LOC105852309, LOC101504225,
LOC101489953, LOC105852823, LOC101499865, LOC101490821, LOC101504120, LOC101511621, LOC101514477, LOC101501928, LOC101498329, LOC101509118, LOC105851544, LOC101508142, LOC101512623, LOC105851996, LOC101494829, LOC101509601, LOC101492278, LOC101491572, LOC101500918, LOC101500465, LOC101491570, LOC101515774, LOC101492217, LOC101515676, LOC101491292,
LOC101491337, LOC101505971, LOC101500408, LOC101500245, LOC101491369, LOC101509661, LOC101488708, LOC105852291, LOC101500901, LOC101509076, LOC101515575, LOC101504955, LOC101496355, LOC101496184, LOC101511454, LOC101498958, LOC101505144, LOC101500067, LOC105852058, LOC105852025, LOC101502023, LOC101495551, LOC101500194, LOC101504963, LOC101508565,
LOC101498759, LOC101490119, LOC101495756, LOC101495034, LOC101502967, LOC101504094, LOC101491671, LOC101493777, LOC101501809, LOC101501380, LOC101492061, LOC101508577, LOC101491689, LOC101494729, LOC101493262, LOC101497221, LOC101508329, LOC101513956, LOC101497764, LOC101515458, LOC101491708, LOC101514568, LOC101506721, LOC101495788, LOC101507392,
LOC101507451, LOC101499657, LOC101490684, LOC101497535, LOC101503738, LOC101497711, LOC101499806, LOC101511135, LOC101499698, LOC101492406, LOC101498364, LOC101512001, LOC101504293, LOC101494086, LOC101497296, LOC101491336, LOC101491756, LOC101488256, LOC101494825, LOC101505040, LOC101494524, LOC101497659, LOC101496846, LOC101497437, LOC101512725,
LOC101501854, LOC101492604, LOC101493660, LOC101503510, LOC101491661, LOC101511521, rpl14, LOC101508008, LOC101514208, LOC105851826, LOC101508630, LOC101501615, LOC101504528, TRNAK-UUU, LOC101501443, LOC101508338, LOC101489627, LOC101496335, LOC101504325, LOC101491269, LOC101488419, LOC101507794, LOC101514743, LOC101498038, LOC101493088,
LOC101507953, LOC101514116, LOC101501040, LOC101503935, LOC101506342, LOC101499022, LOC101497178, LOC101509081, LOC101493804, LOC101498656, LOC101509842, LOC101500859, LOC105851171, LOC101501944, LOC101498021, LOC101510985, LOC101492194, LOC101505369, LOC101492293, LOC101498316, LOC105851488, LOC101505625, LOC101501999, LOC101513385, LOC105852696,
LOC105851715, LOC101501662, LOC101508840, LOC101505726, LOC101511897, LOC101488945, LOC101504852, LOC101497775, LOC105853038, LOC101512891, LOC101511681, LOC101505048, LOC101488378, LOC101505646, LOC105851273, LOC101500395, LOC101514467, LOC101500213, LOC101502686, LOC101506253, LOC101499348, LOC101496764, LOC101492475, LOC101494278, LOC101513336,
LOC101502125, LOC101495633, LOC101509909, LOC101507012, LOC101502231, LOC105852716, LOC101503361, LOC101511240, LOC101509344, LOC101501819, LOC101489958, LOC101510235, LOC105852542, LOC101506752, LOC101489783, LOC101510830, LOC101491333, LOC101507556, LOC101501872, LOC101497037, LOC101500123, LOC105853013, LOC101510351, LOC101511438, LOC101491010,
LOC101506181, LOC101501199, LOC101502792, LOC105852719, LOC101515384, LOC101494886, LOC101500955, LOC101498533, LOC101502206, LOC101514007, LOC101513436, LOC101503523, LOC101496810, LOC101513357, LOC101511294, LOC105853078, LOC101493786, LOC101510479, LOC101507056, LOC101511580, LOC101505070, LOC101515615, LOC101510788, LOC101490978, LOC101495968,
LOC101511904, LOC101513771, LOC101505332, LOC101505723, LOC101496009, LOC101509018, LOC101509203, LOC101490562, LOC101505900, LOC101510143, LOC101505195, LOC101505585, LOC101496730, LOC101504708, LOC101513071, LOC101498537, LOC101509306, LOC101499786, LOC101498791, LOC101497005, LOC101500003, LOC101494250, LOC101506909, LOC101491037, LOC101513583,
LOC101493079, LOC101495319, LOC101512471, LOC101509605, LOC101489508, LOC101512969, LOC101498818, LOC101511498, LOC101491543, LOC101495862, LOC101494180, LOC101504631, LOC101514815, LOC101497306, LOC101491972, LOC101499694, LOC101489332, LOC101490984, LOC101490904, LOC101503214, LOC101499982, LOC101500070, LOC101508663, LOC101496606, LOC101512637,
LOC101488825, LOC101508035, LOC101505310, LOC101505745, LOC101514420, LOC101489289, LOC101501241, LOC101508540, LOC105852424, LOC101496260, LOC101491130, LOC101495777, LOC101498921, LOC101490164, LOC101501991, LOC101504064, LOC101490966, LOC101505362, LOC101503938, LOC101513081, LOC101499765, LOC101510350, LOC101495661, LOC101489000, LOC105852896,
LOC105851241, LOC101493945, LOC101511284, LOC101499719, LOC101492267, LOC101496722, LOC101511741, LOC101515648, LOC101504661, LOC101493654, LOC101503694, LOC101492367, LOC101497644, LOC101501771, LOC101505867, LOC101492526, LOC101496389, LOC101495229, LOC101502104, LOC101497519, LOC101503621, LOC101488340, LOC101511325, LOC101496230, LOC101493866,
LOC101497282, LOC105851529, LOC101501568, LOC101495938, LOC101509222, LOC101495236, NHX1, LOC101502230, LOC101499046, LOC101488905, LOC101505793, LOC101496296, LOC101507678, LOC101501793, LOC101490803, LOC101514773, LOC101515329, LOC101510247, LOC101508698, LOC101492307, LOC101514307, LOC101489477, LOC101509445, LOC101495905, LOC101510489,
LOC101499671, LOC101507508, LOC101495704, LOC101495469, LOC101509429, LOC101500614, LOC101501514, LOC101505523, LOC101513455, LOC101512936, LOC101492706, LOC101507111, LOC101495869, LOC101502937, LOC101493380, LOC101496874, LOC101504227, LOC101500693, LOC101497475, LOC101511997, LOC101511380, LOC105852028, LOC101493851, LOC101513315, LOC101508717,
LOC101490892, LOC101498777, LOC101498058, LOC101506733, LOC101500197, LOC101497569, LOC101505560, LOC101503089, LOC101490610, LOC101494112, LOC101492452, LOC101508925, LOC101512054, LOC101498071, LOC101510946, LOC101496623, LOC101511175, LOC101488709, LOC101509091, LOC101500151, LOC105852160, LOC101514124, LOC101504586, LOC101507910, LOC101490825,
LOC101499881, LOC101499998, LOC101501208, LOC101493697, LOC101493386, LOC105851678, LOC101506955, LOC101493164, LOC101508914, LOC101513883, LOC101491219, LOC101497401, LOC101505953, LOC101506976, LOC101508759, LOC101497688, LOC101496148, LOC101512397, LOC101492312, LOC101499395, LOC101493448, LOC101513271, LOC101495693, LOC101507632, LOC101500910,
LOC101510846, LOC101501452, LOC101495701, LOC105851404, LOC101498514, LOC101492677, LOC101515152, LOC101511775, LOC101515551, LOC101514353, LOC101504478, LOC105852750, LOC101505458, LOC101508255, LOC101509889, LOC101498149, LOC101505974, LOC101500735, LOC101489971, LOC101515134, LOC101514807, LOC101503735, LOC101511671, LOC101497649, LOC105851736,
LOC101514558, LOC101512320, LOC101505947, LOC101492659, LOC101507113, LOC101498309, LOC101512249, LOC101509243, LOC101508235, LOC101499225, LOC101501296, LOC101515500, LOC101508956, LOC101499010, LOC101512836, LOC101510949, LOC101498165, LOC101488736, LOC101500167, LOC101500230, LOC101514886, LOC105853085, LOC101514976, LOC101491482, LOC101515530,
LOC101512964, LOC101495669, LOC101510438, LOC101490209, LOC101502856, LOC105853133, LOC101488919, LOC101493785, LOC101514519, LOC101503985, LOC101504780, LOC101489919, LOC101509831, LOC101502064, LOC101489349, LOC101495827, LOC101506315, LOC101489712, LOC101507849, LOC101488854, LOC101494918, LOC101507864, LOC101503437, LOC105852703, LOC101496935,
LOC101500848, LOC101506435, LOC101511524, LOC101494623, LOC101494741, LOC101503661, LOC101490729, LOC101497065, LOC101507779, LOC101488224, LOC101507271, LOC101491606, LOC101508154, LOC101503525, LOC101502934, LOC101495166, LOC105851330, LOC101505826, LOC101505794, LOC101504517, LOC105852040, LOC101494681, LOC101489169, LOC101492763, LOC101494840,
LOC101502789, LOC101514375, LOC101488729, LOC101501280, LOC101505738, LOC101499217, LOC101497440, LOC101493674, LOC101488735, LOC101489769, LOC101515491, LOC101499130, LOC101492079, LOC101505519, LOC101512316, LOC101511049, LOC101515071, LOC101500317, LOC101500055, LOC101514495, LOC101514535, LOC101515660, LOC101498068, LOC101504937, LOC101503966,
LOC101506595, LOC101496649, LOC101490047, LOC101504079, LOC101500866, LOC101512701, LOC101490587, LOC101507954, LOC101488888, LOC101507347, LOC101507938, LOC101492887, LOC101495172, LOC101501285, LOC101504807, LOC101496651, LOC101502815, LOC101493341, LOC101503056, LOC105852615, LOC105851136, LOC101510485, LOC101508571, LOC101505078, LOC101511169,
LOC101502914, LOC101489258, LOC101506127, LOC101489707, LOC101511890, LOC101511139, LOC101504758, LOC101499997, LOC101498876, LOC101507160, LOC101510050, LOC101495565, LOC101490780, LOC101499132, LOC101491289, LOC101489704, LOC101496331, LOC101494951, LOC101515009, LOC101488628, LOC101507216, LOC101509602, LOC101496832, LOC101489868, LOC101507580,
LOC101503200, LOC101493552, LOC101507148, LOC101497992, LOC101503716, LOC101513913, LOC101513793, LOC101509622, LOC101496028, LOC105852026, LOC101504211, LOC101506725, LOC101501222, LOC105851222, LOC101495762, LOC101507985, LOC101509189, LOC101495109, LOC101501810, LOC101509439, LOC101508533, LOC101502925, LOC101513442, LOC101507555, LOC105851288,
LOC101514990, LOC101502848, LOC101511647, TUBB, LOC101499690, LOC101506242, LOC101512710, LOC101501105, LOC105851160, LOC101514094, LOC101495434, LOC105852482, LOC101513547, LOC101513267, LOC101515636, UGT73P7, LOC101493954, LOC101514624, LOC101513569, LOC101498146, LOC101512419, LOC101490730, LOC101510944, LOC101510206, LOC105851360,
LOC101497397, LOC105852341, LOC101492873, LOC101492988, LOC101511919, LOC101497378, LOC101506294, LOC105852509, LOC101506903, LOC101514404, LOC105851617, LOC101493753, LOC101492469, LOC101494757, LOC101495928, LOC101507129, LOC101496942, LOC101493531, LOC101503585, LOC101507637, LOC101505619, LOC101498691, LOC101498996, LOC101493605, LOC101501329,
LOC101515586, LOC101504311, LOC101488556, LOC101495471, LOC101499803, LOC101505295, LOC101514105, LOC101514355, LOC105852495, LOC101493972, LOC101500657, LOC101490371, LOC101510404, LOC101502774, LOC101501189, LOC101514972, LOC101493293, LOC101506239, LOC101510780, LOC101498418, LOC101493458, LOC101498653, LOC101503495, LOC101494283, LOC101494139,
LOC105851896, LOC101506904, LOC101504791, LOC101515203, LOC105851081, LOC101499398, LOC101499960, LOC101504554, LOC101502690, LOC101502383, LOC101512020, LOC101503619, LOC101490160, LOC101490622, LOC105853018, LOC101511542, LOC101492207, LOC101499697, LOC101504544, LOC101506531, LOC101489847, LOC101500351, LOC101488968, LOC101488397, LOC101500781,
LOC101510512, LOC101502205, LOC101488326, LOC101511180, LOC101494547, LOC101499203, LOC105852665, LOC101507812, LOC101514177, LOC101492102, LOC101501421, LOC101514689, LOC101495734, LOC101515397, LOC101503267, LOC101495466, LOC101494820, LOC101514046, LOC101493061, LOC101503989, LOC101504822, LOC101514931, LOC101505725, LOC101504360, LOC101496813,
LOC101496531, LOC101510523, LOC101507133, LOC101498561, LOC101494460, LOC101509812, LOC101515099, LOC101500873, LOC101509394, LOC101489131, LOC101503011, LOC101502942, LOC101498120, LOC101497963, LOC101507816, LOC101503697, LOC101492222, LOC101491734, LOC101502598, LOC101513276, LOC101502295, LOC101506772, LOC101492781, LOC101508919, LOC101493624,
LOC101499844, LOC101499695, LOC101492589, LOC101498193, LOC101496484, LOC101493779, LOC101505232, LOC101490839, LOC101505084, LOC101509920, LOC101506334, LOC101500615, LOC101502837, LOC101502008, LOC101512684, LOC101496287, LOC101491247, LOC101511491, LOC101507882, LOC101502882, LOC101493868, LOC101488406, LOC101511497, LOC101499440, LOC101496715,
LOC101505237, LOC101495127, LOC101507861, LOC101507616, LOC101514302, LOC101498657, LOC101512291, LOC101504413, LOC101496560, LOC101511046, LOC101490054, LOC101500824, LOC105852092, LOC105852724, LOC101506152, LOC101488466, LOC101498642, LOC101499401, LOC101512594, LOC101504278, LOC101504065, LOC101500012, LOC101493955, LOC101512932, LOC101507734,
LOC101504185, LOC101491782, LOC101494245, LOC101504027, LOC101508811, LOC101498727, LOC101501826, LOC105851154, LOC101493593, LOC101510958, LOC101490705, LOC101495798, LOC101499150, LOC101508248, LOC101507260, LOC101499627, LOC101491452, LOC101497194, LOC101496409, LOC101507909, LOC101501348, LOC101493420, LOC101512995, LOC101499714, LOC105851651,
LOC101504248, LOC101496276, LOC101506088, LOC101494072, LOC105851526, LOC101508468, LOC101492559, LOC101497463, LOC101514804, LOC101498448, LOC101490397, LOC101499280, LOC101497889, LOC101509095, LOC101503668, LOC101495099, LOC101509328, LOC101510766, LOC105851316, LOC101508587, LOC101505845, LOC101489689, LOC101515257, LOC101507978, LOC101510294,
LOC101501376, LOC101504527, LOC101492499, LOC101514408, LOC105851162, LOC101510873, LOC101506108, LOC101510803, LOC101510074, LOC101509537, LOC101499504, LOC101505215, LOC101490704, LOC101492768, LOC101492910, LOC105852114, LOC101497171, LOC105852297, LOC101511690, LOC101501108, LOC101510036, LOC101495666, LOC101498088, LOC101503327, LOC101498613,
LOC101493872, LOC101508595, LOC101490542, LOC101495144, LOC101489151, LOC101498177, LOC101512531, LOC101509046, LOC101508207, LOC101512506, LOC101490431, LOC101497550, LOC101494179, LOC101512095, LOC101499438, LOC101491252, LOC101495340, LOC105851491, LOC101514940, LOC101504414, LOC101489853, LOC101498132, TRNAP-AGG, LOC101505881, LOC101501577,
LOC101488803, LOC101489611, LOC101503683, LOC101507715, LOC101512642, LOC101490612, LOC101504448, LOC101492525, LOC101514370, LOC105852627, LOC101504477, LOC101493886, LOC101494171, LOC105852878, LOC101496486, LOC101508473, LOC101507843, LOC101509079, LOC101507266, LOC101488457, LOC101507376, LOC101493025, LOC101491947, LOC101502240, LOC101496058,
LOC101504428, LOC101488373, LOC101495451, LOC101488784, LOC101508033, LOC101513858, LOC101510322, LOC101502331, CDPK2, LOC101501372, LOC101507602, LOC101506839, LOC101494300, LOC101513750, LOC101499109, LOC105852953, LOC101495306, LOC101502440, LOC101507647, LOC101494081, LOC101491486, LOC101512170, LOC101512949, LOC101510108, LOC101512425,
LOC101511131, LOC101494511, LOC101508775, LOC101489217, LOC101511572, LOC101504613, LOC101512716, LOC101499704, LOC101488590, LOC101491844, LOC101506175, LOC101506908, LOC101488252, LOC101503656, LOC101500650, LOC101495586, LOC101507172, LOC101509982, LOC101500411, LOC105851451, LOC101495346, LOC101511419, LOC101501298, LOC101509683, LOC101508410,
LOC101501318, LOC101492476, LOC101495433, LOC101512139, LOC101493337, LOC101513299, LOC101498202, LOC101494933, LOC101509295, LOC101489639, LOC101494202, LOC101494280, LOC101491179, LOC101510324, LOC101489593, LOC101499554, LOC101500144, LOC101502656, LOC101498016, LOC101495986, LOC101502620, LOC101497804, LOC101496100, LOC101503324, LOC101512537,
LOC101504674, LOC101514406, LOC101501225, LOC101515379, LOC101490492, LOC101512147, LOC101499900, LOC101492831, LOC101509476, LOC101514350, LOC101498190, LOC101500441, LOC101509805, LOC105851292, LOC101510423, LOC101500740, LOC101510055, LOC101509653, LOC101491583, LOC101500691, LOC101507793, LOC105852438, LOC101510038, LOC101513574, LOC101511714,
LOC101488961, LOC101508937, LOC101500135, LOC101496269, LOC101498291, LOC101498955, LOC101489002, LOC101515185, LOC101488710, LOC101501609, LOC101496217, LOC101494708, LOC101509162, LOC101494101, LOC101513748, LOC101509199, LOC101506751, LOC101503302, LOC101489902, LOC101497264, LOC101507810, LOC101502052, LOC105851145, LOC101511826, LOC101513661,
LOC101500655, LOC101490114, LOC101503866, LOC101501050, LOC101500288, LOC101502613, LOC101511675, LOC101509278, LOC101495230, LOC101510243, LOC101502845, LOC101492560, LOC101492110, LOC101492021, LOC101508062, LOC101508689, LOC101512084, LOC101493994, LOC101512176, LOC101492161, LOC101505548, LOC101512761, LOC101496566, LOC101488638, LOC101498408,
LOC101511815, LOC101496740, LOC101513880, LOC101512656, LOC101509255, LOC101490852, LOC101502550, LOC101498034, LOC101511293, LOC101488486, LOC101510761, LOC101512024, LOC101510046, LOC101503401, LOC101512677, LOC101492994, LOC101494031, LOC101490414, LOC101515446, LOC101494890, LOC101504501, LOC101492251, LOC101492916, LOC101503785, LOC105852127,
LOC101493062, LOC101494838, LOC101506401, LOC101509613, LOC101508040, LOC101491866, LOC101489274, LOC101508912, LOC101502242, LOC101501698, LOC101512373, LOC101505459, LOC101490486, LOC101510976, LOC101500768, LOC101498860, LOC101512200, LOC101496660, LOC101514887, LOC101498868, LOC105853097, LOC101510457, LOC101492549, LOC101504623, LOC101507840,
LOC101501423, LOC101507704, LOC101512719, LOC101493555, LOC101489863, LOC101513316, LOC105851933, LOC105852281, LOC105852783, LOC101497526, LOC101499059, LOC101499410, LOC101500120, LOC101503228, LOC101504747, LOC101515692, LOC101503654, LOC101495071, LOC101493288, LOC101507414, LOC101513172, LOC101514019, LOC101491365, LOC101503206, LOC101504023,
LOC101499419, LOC101509689, LOC101497553, LOC101489753, LOC101511323, LOC101504741, LOC101497242, LOC101513698, LOC101500992, LOC101514413, LOC101490134, LOC101493791, LOC101492645, LOC101489739, LOC101491676, LOC101495550, LOC101496489, LOC101498079, LOC101512654, LOC101505562, LOC101510387, LOC101502333, LOC101488925, LOC101495994, LOC101506554,
LOC105852884, LOC101509410, LOC101510182, LOC101498814, LOC101500711, LOC101512019, LOC101506424, LOC105851962, LOC101492890, LOC101513422, LOC105851276, LOC101490815, LOC101497371, LOC101506485, LOC101501925, LOC105852541, LOC101499801, LOC101495050, LOC101505380, LOC101497098, LOC101508115, LOC101499057, LOC101501808, LOC101503806, LOC101507905,
LOC101495724, LOC101510429, LOC101495262, LOC101512277, LOC101506009, LOC101508393, LOC101500405, LOC101491594, LOC101496102, LOC101515508, LOC101491682, LOC101501904, LOC101512216, LOC101511936, LOC101491623, LOC101506324, LOC101506230, LOC101507315, LOC101497169, LOC101506454, LOC105852881, LOC101502373, LOC105853031, LOC101514104, LOC105852667,
LOC101496146, LOC101507359, LOC101514706, LOC101513618, LOC101506337, LOC101513798, LOC105851854, LOC101489659, LOC101515524, LOC101492197, LOC101499197, LOC101513177, LOC101506262, LOC101493436, LOC101507404, LOC101489105, LOC101501291, LOC105851858, LOC101504610, LOC105851484, LOC101488915, LOC101509579, LOC101515613, LOC101493077, LOC101491412,
LOC101503041, LOC105852005, LOC105852792, LOC101497275, LOC101508240, LOC101500131, LOC101491038, LOC101515244, LOC101499015, LOC101504469, LOC101498065, LOC101496233, LOC101510170, LOC101498913, LOC101496029, LOC101510663, LOC101497930, LOC101515011, LOC101501337, LOC101496812, LOC101513212, LOC101511749, LOC105851480, LOC101502198, LOC101504462,
LOC101509196, LOC101489167, LOC101506420, LOC101491054, LOC101502472, LOC105852515, LOC101507135, LOC101513585, LOC101502607, LOC105852760, LOC101499054, LOC101488621, LOC101500676, LOC101499270, LOC101498060, LOC101497637, LOC101493711, LOC101496014, LOC101503313, LOC101497413, LOC101509872, LOC101503161, LOC101496830, LOC101500586, LOC101506179,
LOC101507240, LOC101500252, LOC101488336, LOC101506817, LOC101498982, LOC101510385, LOC101512209, LOC101505514, LOC101492433, LOC101509405, LOC101491211, LOC101511716, LOC105852828, LOC101502071, LOC101497035, LOC101502370, LOC101511025, LOC101510540, LOC101513204, LOC101491806, LOC101508494, LOC101514538, LOC101501163, LOC105852585, LOC101509251,
LOC101499731, LOC101513318, LOC101495223, LOC101493447, LOC101492361, LOC101507530, LOC105851104, LOC101503607, LOC101505767, LOC101495131, LOC101503846, LOC101510634, LOC101498628, LOC101512977, LOC101496891, LOC101514745, LOC105852864, LOC101488312, LOC101510514, LOC101497507, LOC101502192, LOC101514417, LOC105851259, LOC101505112, LOC101506722,
LOC101503402, LOC101497160, LOC101512426, LOC101503379, LOC101509950, LOC101497087, LOC101490734, LOC101490696, LOC101494862, LOC101497132, LOC105851429, LOC101503298, LOC101510129, LOC101510995, LOC101511787, LOC101498526, UGT74K2, LOC101512181, LOC101513720, LOC101513775, LOC105852177, LOC101489719, LOC101509232, LOC101511781, LOC101505487,
LOC101501109, LOC101492443, LOC101504792, LOC101492545, LOC101514704, LOC101513237, LOC101502929, LOC101488381, LOC101496065, LOC101501599, LOC101502114, LOC101513210, LOC101507741, LOC101510327, LOC101508252, LOC101511011, LOC101506819, LOC101515084, LOC101489077, LOC101511575, LOC101507128, LOC101515455, LOC101497914, LOC101512694, LOC105852516,
LOC101507815, LOC101509448, LOC101495600, LOC101513232, LOC105851677, LOC101501126, LOC105852621, LOC101512532, LOC101498416, LOC101496519, LOC105851960, LOC101513382, LOC101496702, LOC101496544, LOC101492391, LOC101509172, LOC101501180, LOC105851910, LOC101511092, LOC101507492, LOC101503881, LOC101491767, LOC101500879, LOC101513719, LOC101505633,
LOC101488409, LOC101510590, LOC101491796, LOC101491645, LOC101502970, LOC101511244, LOC101496143, LOC101514621, LOC101493041, LOC101511326, LOC101488772, LOC101488877, LOC101492335, LOC101511610, LOC101497107, LOC105851973, LOC101507892, LOC101499797, LOC101496006, LOC101489692, LOC101511353, LOC101489280, LOC101509401, LOC101501554, LOC101503340,
LOC101497434, LOC101499515, LOC101501091, LOC101496227, LOC105851135, LOC101513765, LOC101491683, LOC101504728, LOC101496726, LOC105852844, LOC101499170, LOC101498541, LOC101505172, LOC101500447, LOC101502689, LOC101513148, LOC101504858, LOC101494745, LOC101494069, LOC101491832, LOC101489991, LOC101493579, LOC101496447, LOC101509830, LOC101501181,
LOC101491864, LOC101491995, LOC101514115, LOC105852080, LOC101492151, LOC101507758, LOC101506927, LOC101506384, LOC101491048, LOC101497824, LOC105851883, LOC101495867, LOC101497574, LOC101512484, LOC101513191, LOC101494529, LOC101497864, LOC101492540, LOC105852126, LOC101515667, LOC101497281, LOC101511069, LOC101492232, LOC101513676, LOC101493800,
LOC101506911, LOC101513534, LOC101504675, LOC101509987, LOC101504556, LOC101505733, LOC101505408, LOC101491208, LOC105851147, LOC105851527, LOC105851943, LOC105851748, LOC101488489, LOC101493020, LOC101497329, LOC101505570, LOC101504759, LOC101489985, LOC101512771, LOC101494799, LOC101509624, LOC101515503, LOC101513958, LOC101489106, LOC101504199
